Propanoate metabolism - Microplitis demolitor
KEGG pathway mdl00640
Organism: Microplitis demolitor (Eukaryotes > Animals > Insects > Hymenoptera)
Genes are placed on KEGG's reference pathway by orthology. The organism may not use every step.
Class: Metabolism > Carbohydrate metabolism

Malonate semialdehyde pathway, propanoyl-CoA => acetyl-CoA (module M00013, complete in this genome)
(1) Propanoyl-CoA <=> Propenoyl-CoA. Electron-transferring flavoprotein + Propanoyl-CoA <=> Reduced electron-transferring flavoprotein + Propenoyl-CoA (R04432, EC 1.3.8.1). Catalysed by butyryl-CoA dehydrogenase: Arc42 (103571272). Alternatively: Propanoyl-CoA + Oxygen <=> Propenoyl-CoA + Hydrogen peroxide (R12356, EC 1.3.3.6). Catalysed by acyl-CoA oxidase: 103571631, 103574353, 103574506.
(2) Propenoyl-CoA <=> 3-Hydroxypropionyl-CoA. 3-Hydroxypropionyl-CoA <=> Propenoyl-CoA + H2O (R03045, EC 4.2.1.17). Catalysed by enoyl-CoA hydratase: Echs1 (103578406); enoyl-CoA hydratase / long-chain 3-hydroxyacyl-CoA dehydrogenase: Mtpalpha (103579736).
(3) 3-Hydroxypropionyl-CoA => 3-Hydroxypropanoate. 3-Hydroxypropanoate + CoA <=> 3-Hydroxypropionyl-CoA + H2O (R03158, EC 3.1.2.4). Catalysed by 3-hydroxyisobutyryl-CoA hydrolase: Hibch (103580595).
(4) 3-Hydroxypropanoate <=> 3-Oxopropanoate. 3-Hydroxypropanoate + NAD+ <=> 3-Oxopropanoate + NADH + H+ (R01608, EC 1.1.1.59). Catalysed by 3-hydroxyisobutyrate/3-hydroxypropionate dehydrogenase: 103570641.
(5) 3-Oxopropanoate => Acetyl-CoA. 3-Oxopropanoate + CoA + NAD+ <=> Acetyl-CoA + CO2 + NADH + H+ (R00705, EC 1.2.1.18, 1.2.1.27). Catalysed by malonate-semialdehyde dehydrogenase (acetylating) / methylmalonate-semialdehyde dehydrogenase: 103577441. Alternatively: 3-Oxopropanoate + CoA + NADP+ <=> Acetyl-CoA + CO2 + NADPH + H+ (R00706, EC 1.2.1.18). Catalysed by malonate-semialdehyde dehydrogenase (acetylating) / methylmalonate-semialdehyde dehydrogenase: 103577441.

Further reactions
* Propanoyl-CoA <=> Propionyladenylate. Propionyladenylate + CoA <=> AMP + Propanoyl-CoA (R00926, EC 6.2.1.1, 6.2.1.17). Catalysed by acetyl-CoA synthetase: AcCoAS (103569411); propionyl-CoA synthetase: 103574721.
* Propionyladenylate <=> Propanoate. ATP + Propanoate <=> Diphosphate + Propionyladenylate (R01354, EC 6.2.1.1, 6.2.1.17). Catalysed by acetyl-CoA synthetase: AcCoAS; propionyl-CoA synthetase: 103574721.
* Thiamin diphosphate + 2-Oxobutanoate => 2-(alpha-Hydroxypropyl)thiamine diphosphate. 2-Oxobutanoate + Thiamin diphosphate <=> 2-(alpha-Hydroxypropyl)thiamine diphosphate + CO2 (R10996, EC 1.2.4.4). Catalysed by 2-oxoisovalerate dehydrogenase E1 component subunit alpha: BckdhA (103577874); 2-oxoisovalerate dehydrogenase E1 component subunit beta: BckdhB (103577021).
* 2-(alpha-Hydroxypropyl)thiamine diphosphate + Enzyme N6-(lipoyl)lysine <=> Enzyme N6-(S-propyldihydrolipoyl)lysine + Thiamin diphosphate (R10997, EC 1.2.4.4). Catalysed by 2-oxoisovalerate dehydrogenase E1 component subunit alpha: BckdhA; 2-oxoisovalerate dehydrogenase E1 component subunit beta: BckdhB.
* Enzyme N6-(S-propyldihydrolipoyl)lysine => Enzyme N6-(dihydrolipoyl)lysine + Propanoyl-CoA. Propanoyl-CoA + Enzyme N6-(dihydrolipoyl)lysine <=> CoA + Enzyme N6-(S-propyldihydrolipoyl)lysine (R10998, EC 2.3.1.168). Catalysed by 2-oxoisovalerate dehydrogenase E2 component (dihydrolipoyl transacylase): Dbct (103569362).
* Enzyme N6-(dihydrolipoyl)lysine => Enzyme N6-(lipoyl)lysine. Enzyme N6-(dihydrolipoyl)lysine + NAD+ <=> Enzyme N6-(lipoyl)lysine + NADH + H+ (R07618, EC 1.8.1.4). Catalysed by dihydrolipoyl dehydrogenase: 103578308.
* beta-Alanine <=> 3-Oxopropanoate. beta-Alanine + 2-Oxoglutarate <=> 3-Oxopropanoate + L-Glutamate (R00908, EC 2.6.1.19). Catalysed by 4-aminobutyrate aminotransferase / (S)-3-amino-2-methylpropionate transaminase: 103575173.
* Acetyl-CoA => Malonyl-CoA. ATP + Acetyl-CoA + HCO3- <=> ADP + Orthophosphate + Malonyl-CoA (R00742, EC 6.4.1.2). Catalysed by acetyl-CoA carboxylase / biotin carboxylase 1: ACC (103570400).
* Malonyl-CoA => Acetyl-CoA. Malonyl-CoA <=> Acetyl-CoA + CO2 (R00233, EC 4.1.1.9). Catalysed by malonyl-CoA decarboxylase: 103576149.
* (S)-Methylmalonate semialdehyde => Propanoyl-CoA. (S)-Methylmalonate semialdehyde + CoA + NAD+ <=> Propanoyl-CoA + CO2 + NADH + H+ (R00935, EC 1.2.1.27). Catalysed by malonate-semialdehyde dehydrogenase (acetylating) / methylmalonate-semialdehyde dehydrogenase: 103577441.
* Succinate <=> Succinyl-CoA. GTP + Succinate + CoA <=> GDP + Orthophosphate + Succinyl-CoA (R00432, EC 6.2.1.4). Catalysed by succinyl-CoA synthetase alpha subunit: Scsalpha1 (103578998); succinyl-CoA synthetase beta subunit: ScsbetaG (103574100), ScsbetaA (103577153).
* 2-Hydroxybutanoic acid <=> 2-Oxobutanoate. 2-Hydroxybutanoic acid + NAD+ <=> 2-Oxobutanoate + NADH + H+ (R01000, EC 1.1.1.27). Catalysed by L-lactate dehydrogenase: 103573122, 103574065, 103574074, 103574081.

Modules complete in this genome
* Malonate semialdehyde pathway, propanoyl-CoA => acetyl-CoA (M00013)
